# Protein modification > lipidation > glycophosphatidylinositol (GPI) anchor addition > GPI pre-assembly > phosphodiesterase (PIG-O)

Organism: Arabidopsis thaliana
Source: MapMan bin assignment (MapMan store resource 532)

Genes assigned to this bin (1):
- AT5G17250 (Alkaline-phosphatase-like family protein)

Identifier: 18.3.4.1.8
Parent bin: Protein modification > lipidation > glycophosphatidylinositol (GPI) anchor addition > GPI pre-assembly
